Organism: Allium sativum
Source: MapMan bin assignment (PLAZA 5.0)

Anthranilate synthase heterodimer (5):
Asa5G04576, Asa6G05928, Asa0G04509, Asa2G00728, Asa7G03630

Anthranilate phosphoribosyltransferase (2):
Asa3G00828, Asa4G03460

Phosphoribosyanthranilate isomerase (1):
Asa6G00923

Indole-3-glycerol phosphate synthase (5):
Asa0G05290, Asa1G00021, Asa2G06969, Asa2G06970, Asa8G00220

Synthase heterodimer (6):
Asa0G01742, Asa7G05972, Asa3G00352, Asa2G06466, Asa2G03925, Asa2G00131

MapMan bin: Amino acid metabolism > biosynthesis > shikimate family > tryptophan
Identifier: 4.1.5.3
Parent bin: Amino acid metabolism > biosynthesis > shikimate family
Child terms with annotated genes: Amino acid metabolism > biosynthesis > shikimate family > tryptophan > anthranilate synthase heterodimer (5); Amino acid metabolism > biosynthesis > shikimate family > tryptophan > anthranilate phosphoribosyltransferase (2); Amino acid metabolism > biosynthesis > shikimate family > tryptophan > phosphoribosyanthranilate isomerase (1); Amino acid metabolism > biosynthesis > shikimate family > tryptophan > indole-3-glycerol phosphate synthase (5); Amino acid metabolism > biosynthesis > shikimate family > tryptophan > tryptophan synthase heterodimer (6)
